Pathway: Lysine degradation - Agromyces larvae
KEGG pathway alav00310
Organism: Agromyces larvae (Prokaryotes > Bacteria > Actinomycetota > Agromyces)
Projected from a reference pathway through KEGG orthologs, so not all of it need apply to this organism.
Class: Metabolism > Amino acid metabolism

Reactions
5-Aminopentanoate <=> 5-Oxopentanoate. 5-Aminopentanoate + 2-Oxoglutarate <=> 5-Oxopentanoate + L-Glutamate (R02274, EC 2.6.1.48). Catalysed by 4-aminobutyrate aminotransferase / (S)-3-amino-2-methylpropionate transaminase / 5-aminovalerate transaminase: gabT (MTO99_02230), gabT (MTO99_17215).
5-Oxopentanoate <=> Glutarate. 5-Oxopentanoate + NAD+ + H2O <=> Glutarate + NADH + H+ (R02401, EC 1.2.1.20). Catalysed by succinate-semialdehyde dehydrogenase / glutarate-semialdehyde dehydrogenase: MTO99_07680, MTO99_17220, MTO99_17440.
(S)-2-Hydroxyglutarate => 2-Oxoglutarate. (S)-2-Hydroxyglutarate + Quinone <=> 2-Oxoglutarate + Hydroquinone (R12217, EC 1.1.5.13). Catalysed by (S)-2-hydroxyglutarate dehydrogenase: lhgO (MTO99_12615).
Glutaryl-CoA => Crotonoyl-CoA. Glutaryl-CoA + Electron-transferring flavoprotein <=> Crotonoyl-CoA + Reduced electron-transferring flavoprotein + CO2 (R02488, EC 1.3.8.6). Catalysed by glutaryl-CoA dehydrogenase: MTO99_01590, MTO99_11605, MTO99_17450.
Crotonoyl-CoA => (S)-3-Hydroxybutanoyl-CoA. (S)-3-Hydroxybutanoyl-CoA <=> Crotonoyl-CoA + H2O (R03026, EC 4.2.1.17). Catalysed by 3-hydroxyacyl-CoA dehydrogenase / enoyl-CoA hydratase / 3-hydroxybutyryl-CoA epimerase: MTO99_12790.
(S)-3-Hydroxybutanoyl-CoA <=> Acetoacetyl-CoA. (S)-3-Hydroxybutanoyl-CoA + NAD+ <=> Acetoacetyl-CoA + NADH + H+ (R01975, EC 1.1.1.35). Catalysed by 3-hydroxyacyl-CoA dehydrogenase / enoyl-CoA hydratase / 3-hydroxybutyryl-CoA epimerase: MTO99_12790.
Acetoacetyl-CoA => Acetyl-CoA. 2 Acetyl-CoA <=> CoA + Acetoacetyl-CoA (R00238, EC 2.3.1.9). Catalysed by acetyl-CoA C-acetyltransferase: MTO99_02285, MTO99_11600, MTO99_12795.
Enzyme N6-(dihydrolipoyl)lysine => Enzyme N6-(lipoyl)lysine. Enzyme N6-(dihydrolipoyl)lysine + NAD+ <=> Enzyme N6-(lipoyl)lysine + NADH + H+ (R07618, EC 1.8.1.4). Catalysed by dihydrolipoyl dehydrogenase: lpdA (MTO99_04415), lpdA (MTO99_12895).
4-Trimethylammoniobutanal => 4-Trimethylammoniobutanoate. 4-Trimethylammoniobutanal + NAD+ + H2O <=> 4-Trimethylammoniobutanoate + NADH + H+ (R03283, EC 1.2.1.3). Catalysed by aldehyde dehydrogenase (NAD+): MTO99_02390.
